One subsystem of Gut microbiome atlas model msp_0326, a genome-scale metabolic model of unclassified Alistipes (metagenomic species pangenome msp_0326): 5 reactions.
The model file names no subsystems; reactions are grouped by the subsystem or pathway that their identifiers have in BiGG, VMH, KEGG or MetaCyc, so a group may be only a fragment of its pathway.

- NAD + CoA + Butanal → NADH + H+ + Butyryl-CoA in the cytosol. butyraldehyde:NAD+ oxidoreductase (CoA-acetylating) (EC 1.2.1.10, 1.2.1.57), no gene assigned.
- Phosphate + H+ + Butyryl-CoA ⇌ CoA + Butanoylphosphate in the cytosol. Butanoyl-CoA:orthophosphate butanoyltransferase (EC 2.3.1.19), no gene assigned.
- ADP + Butanoylphosphate → ATP + H+ + Butyrate in the cytosol. ATP:butyrate 1-phosphotransferase (EC 2.7.2.7), no gene assigned.
- H2O + NAD + 3-Butyn-1-al → NADH + 2 H+ + 3-Butynoate in the cytosol. 3-Butyn-1-al:NAD+ oxidoreductase (EC 1.2.1.3), no gene assigned.
- Acetyl-CoA + 4-Hydroxybutanoate ⇌ Acetate + 4-Hydroxybutyryl-CoA in the cytosol. acetyl-CoA: 4-hydroxybutanoate CoA transferase (EC 2.8.3.-), no gene assigned.

Subsystem: Butanoate metabolism